MapMan bin: Polyamine metabolism > putrescine biosynthesis > cytosolic pathway
Species: Solanum tuberosum
Database: MapMan bin assignment (PLAZA 5.0)
Identifier: 8.1.2
Parent bin: Polyamine metabolism > putrescine biosynthesis
Child terms with annotated genes: Polyamine metabolism > putrescine biosynthesis > cytosolic pathway > ornithine decarboxylase (3)

Polyamine metabolism > putrescine biosynthesis > cytosolic pathway > ornithine decarboxylase (3):
- PGSC0003DMG400031047
- LOC102584472 (ornithine decarboxylase)
- PGSC0003DMG400025628
